Organism: Brachyspira intermedia PWSA, genome GCF_000223215.1 (Spirochaetota); 2 of 9 orthologous groups of one pathway present.

- AarF, Probable protein kinase of UbiI (COG0661): BINT_RS03145 (WP_014487109.1, 559 aa)
- UbiG, 2-polyprenyl-6-hydroxyphenol methylase (COG2227; EC 2.1.1.222): BINT_RS07705 (WP_014488008.1, 298 aa), BINT_RS07755 (WP_014488018.1, 267 aa), BINT_RS11940 (WP_041177454.1, 213 aa), BINT_RS14360 (WP_014489289.1, 572 aa)
Not found in this genome: UbiC (COG3161), UbiA (COG0382), UbiD (COG0043), UbiX (COG0163), UbiH (COG0654), COQ7 (COG2941), COQ4 (COG5031)

Pathway or system: Ubiquinone biosynthesis.
